Organism: Populus trichocarpa
Source: MapMan bin assignment (PLAZA 5.0)

Genes assigned to this bin (1):
- LOC7468447 (pullulanase 1, chloroplastic)

MapMan bin: Carbohydrate metabolism > starch metabolism > degradation > hydrolysis and phosphorolysis > starch-debranching activities > pullulanase (PU1)
Identifier: 3.2.3.3.2.2
Parent bin: Carbohydrate metabolism > starch metabolism > degradation > hydrolysis and phosphorolysis > starch-debranching activities
